A KEGG organism pathway
Organism: Limnospira platensis (Prokaryotes > Bacteria > Cyanobacteriota > Limnospira)
The steps and any description are KEGG's general ones. This genome's genes are matched to them by orthology.

[Reaction sequence 1]
1. D-Glucose 1-phosphate => dTDP-glucose. dTTP + D-Glucose 1-phosphate <=> Diphosphate + dTDP-glucose (R02328, EC 2.7.7.24). Catalysed by glucose-1-phosphate thymidylyltransferase: rfbA (NIES39_H01250).
2. dTDP-glucose => dTDP-4-oxo-6-deoxy-D-glucose. dTDP-glucose <=> dTDP-4-oxo-6-deoxy-D-glucose + H2O (R06513, EC 4.2.1.46). Catalysed by dTDP-glucose 4,6-dehydratase: rfbB (NIES39_O04360).
3. dTDP-4-oxo-6-deoxy-D-glucose <=> dTDP-4-dehydro-beta-L-rhamnose (R06514, EC 5.1.3.13). Catalysed by dTDP-4-dehydrorhamnose 3,5-epimerase: rfbC (NIES39_C03110), rfbC (NIES39_H01230).
4. dTDP-4-dehydro-beta-L-rhamnose => dTDP-L-rhamnose. dTDP-L-rhamnose + NADP+ <=> dTDP-4-dehydro-beta-L-rhamnose + NADPH + H+ (R02777, EC 1.1.1.133). Catalysed by dTDP-4-dehydrorhamnose reductase: NIES39_C04420, rfbD (NIES39_H01240).

[Compounds on the reference map, across all species]
D-Glucose 1-phosphate; dTDP-4-dehydro-beta-L-rhamnose; dTDP-glucose; dTDP-6-deoxy-beta-L-talose; dTDP-L-rhamnose; dTDP-4-amino-4,6-dideoxy-D-glucose; dTDP-D-glucuronate; dTDP-3,4-dioxo-2,6-dideoxy-D-glucose; dTDP-D-fucose; dTDP-4-dimethylamino-4,6-dideoxy-5-C-methyl-D-allose; dTDP-4-oxo-5-C-methyl-L-rhamnose; dTDP-4-amino-4,6-dideoxy-5-C-methyl-D-allose; dTDP-4-oxo-6-deoxy-D-glucose; dTDP-3-oxo-6-deoxy-D-glucose; dTDP-3-oxo-4,6-dideoxy-D-glucose; dTDP-3-amino-3,4,6-trideoxy-D-glucose; dTDP-D-desosamine; dTDP-6-deoxy-D-allose; dTDP-3-methyl-4-oxo-2,6-dideoxy-L-allose; dTDP-L-mycarose; Maltol; dTDP-L-megosamine; dTDP-L-olivose; dTDP-L-oleandrose; dTDP-4-oxo-2,6-dideoxy-D-glucose; dTDP-3-amino-3,6-dideoxy-D-glucose; dTDP-4-oxo-6-deoxy-D-allose; dTDP-4-oxo-2,6-dideoxy-L-mannose; dTDP-4-oxo-2,6-dideoxy-D-allose; dTDP-D-mycaminose; dTDP-3-amino-2,3,6-trideoxy-4-keto-D-glucose; dTDP-5-dimethyl-L-lyxose; dTDP-3-oxo-2,6-dideoxy-D-glucose; dTDP-2,6-dideoxy-D-kanosamine; dTDP-D-angolosamine; dTDP-4-oxo-2,3,6-trideoxy-D-glucose; dTDP-4-amino-2,3,4,6-tetradeoxy-D-glucose; dTDP-D-forosamine; dTDP-3-methyl-4-oxo-2,6-dideoxy-D-glucose; dTDP-3-amino-3,6-dideoxy-alpha-D-galactopyranose; dTDP-3-dimethylamino-3,6-dideoxy-alpha-D-galactopyranose; dTDP-3-dehydro-6-deoxy-alpha-D-galactopyranose; dTDP-3-acetamido-3,6-dideoxy-alpha-D-galactopyranose; dTDP-alpha-D-fucofuranose; dTDP-3-O-methyl-4-oxo-2,6-dideoxy-L-mannose; dTDP-3-N,N-dimethylamino-2,3,6-trideoxy-4-keto-D-glucose; dTDP-3-N,N-dimethylamino-4-oxo-2,3,6-trideoxy-L-allose; dTDP-4-hydroxyamino-4,6-dideoxy-alpha-D-glucose; dTDP-4-deoxy-4-thio-alpha-D-digitoxose; dTDP-3-O-methyl-beta-L-rhamnose; dTDP-4-oxo-alpha-D-xylose; dTDP-4-oxo-2-deoxy-alpha-D-pentos-2-ene; dTDP-4-oxo-2-deoxy-beta-L-xylose; dTDP-4-amino-2,4-dideoxy-beta-L-xylose; dTDP-4-methylamino-2,4-dideoxy-beta-L-xylose; dTDP-4-ethylamino-3-O-methyl-2,4-dideoxy-L-threo-pentopyranose; dTDP-3-methyl-4-oxo-alpha-D-ribopyranose; dTDP-madurosamine

Name of this pathway: Polyketide sugar unit biosynthesis - Limnospira platensis
KEGG pathway arp00523
Class: Metabolism > Metabolism of terpenoids and polyketides

[Modules complete in this genome]
* dTDP-L-Rha biosynthesis, Glc-1P => dTDP-L-Rha (M00793)

[Related pathways]
* Novobiocin biosynthesis; Amino sugar and nucleotide sugar metabolism; Streptomycin biosynthesis
